# Valine, leucine and isoleucine degradation - Mucilaginibacter xinganensis
KEGG pathway muc00280
Organism: Mucilaginibacter xinganensis (Prokaryotes > Bacteria > Bacteroidota > Mucilaginibacter)
Derived from the reference map by orthology, which does not show that the pathway is active here.
Class: Metabolism > Amino acid metabolism

Propanoyl-CoA metabolism, propanoyl-CoA => succinyl-CoA (module M00741, partly present)
Step 1: Propanoyl-CoA => (S)-Methylmalonyl-CoA. ATP + Propanoyl-CoA + HCO3- <=> ADP + Orthophosphate + (S)-Methylmalonyl-CoA (R01859, EC 6.4.1.3). Catalysed by propionyl-CoA carboxylase beta subunit: MuYL_1044.
Step 2: (S)-Methylmalonyl-CoA <=> (R)-Methylmalonyl-CoA. (R)-Methylmalonyl-CoA <=> (S)-Methylmalonyl-CoA (R02765, EC 5.1.99.1). Catalysed by methylmalonyl-CoA/ethylmalonyl-CoA epimerase: MuYL_3427.
Step 3: (R)-Methylmalonyl-CoA <=> Succinyl-CoA (R00833, EC 5.4.99.2). Catalysed by methylmalonyl-CoA mutase, N-terminal domain: MuYL_4944; methylmalonyl-CoA mutase, C-terminal domain: MuYL_0593.

Further reactions
L-Leucine <=> 4-Methyl-2-oxopentanoate. L-Leucine + 2-Oxoglutarate <=> 4-Methyl-2-oxopentanoate + L-Glutamate (R01090, EC 2.6.1.42). Catalysed by branched-chain amino acid aminotransferase: MuYL_0862, MuYL_1437, MuYL_1616.
4-Methyl-2-oxopentanoate + Thiamin diphosphate => 3-Methyl-1-hydroxybutyl-ThPP. 4-Methyl-2-oxopentanoate + Thiamin diphosphate <=> 3-Methyl-1-hydroxybutyl-ThPP + CO2 (R07601, EC 1.2.4.4). Catalysed by 2-oxoisovalerate dehydrogenase E1 component: MuYL_0745.
3-Methyl-1-hydroxybutyl-ThPP + Enzyme N6-(lipoyl)lysine <=> [Dihydrolipoyllysine-residue (2-methylpropanoyl)transferase] S-(3-methylbutanoyl)dihydrolipoyllysine + Thiamin diphosphate (R07602, EC 1.2.4.4). Catalysed by 2-oxoisovalerate dehydrogenase E1 component: MuYL_0745.
Enzyme N6-(dihydrolipoyl)lysine => Enzyme N6-(lipoyl)lysine. Enzyme N6-(dihydrolipoyl)lysine + NAD+ <=> Enzyme N6-(lipoyl)lysine + NADH + H+ (R07618, EC 1.8.1.4). Catalysed by dihydrolipoyl dehydrogenase: MuYL_0549, MuYL_3186.
3-Methylcrotonyl-CoA => 3-Methylglutaconyl-CoA. ATP + 3-Methylcrotonyl-CoA + HCO3- <=> ADP + Orthophosphate + 3-Methylglutaconyl-CoA (R04138, EC 6.4.1.4). Catalysed by 3-methylcrotonyl-CoA carboxylase beta subunit: MuYL_2584.
(S)-3-Hydroxy-3-methylglutaryl-CoA => Acetoacetate. (S)-3-Hydroxy-3-methylglutaryl-CoA <=> Acetyl-CoA + Acetoacetate (R01360, EC 4.1.3.4). Catalysed by hydroxymethylglutaryl-CoA lyase: MuYL_1863.
L-Leucine <=> 4-Methyl-2-oxopentanoate. L-Leucine + H2O + NAD+ <=> 4-Methyl-2-oxopentanoate + Ammonia + NADH + H+ (R01088, EC 1.4.1.9). Catalysed by leucine dehydrogenase: MuYL_1845.
3-Methyl-2-oxobutanoic acid + Thiamin diphosphate => 2-Methyl-1-hydroxypropyl-ThPP. 3-Methyl-2-oxobutanoic acid + Thiamin diphosphate <=> 2-Methyl-1-hydroxypropyl-ThPP + CO2 (R07599, EC 1.2.4.4). Catalysed by 2-oxoisovalerate dehydrogenase E1 component: MuYL_0745.
2-Methyl-1-hydroxypropyl-ThPP + Enzyme N6-(lipoyl)lysine <=> [Dihydrolipoyllysine-residue (2-methylpropanoyl)transferase] S-(2-methylpropanoyl)dihydrolipoyllysine + Thiamin diphosphate (R07600, EC 1.2.4.4). Catalysed by 2-oxoisovalerate dehydrogenase E1 component: MuYL_0745.
(S)-3-Methyl-2-oxopentanoic acid + Thiamin diphosphate => 2-Methyl-1-hydroxybutyl-ThPP. (S)-3-Methyl-2-oxopentanoic acid + Thiamin diphosphate <=> 2-Methyl-1-hydroxybutyl-ThPP + CO2 (R07603, EC 1.2.4.4). Catalysed by 2-oxoisovalerate dehydrogenase E1 component: MuYL_0745.
Enzyme N6-(lipoyl)lysine + 2-Methyl-1-hydroxybutyl-ThPP => [Dihydrolipoyllysine-residue (2-methylpropanoyl)transferase] S-(2-methylbutanoyl)dihydrolipoyllysine + Thiamin diphosphate. 2-Methyl-1-hydroxybutyl-ThPP + Enzyme N6-(lipoyl)lysine <=> [Dihydrolipoyllysine-residue (2-methylpropanoyl)transferase] S-(2-methylbutanoyl)dihydrolipoyllysine + Thiamin diphosphate (R07604, EC 1.2.4.4). Catalysed by 2-oxoisovalerate dehydrogenase E1 component: MuYL_0745.
2-Methylacetoacetyl-CoA => Propanoyl-CoA + Acetyl-CoA. Propanoyl-CoA + Acetyl-CoA <=> CoA + 2-Methylacetoacetyl-CoA (R00927, EC 2.3.1.16). Catalysed by acetyl-CoA acyltransferase: MuYL_4854.
Acetyl-CoA <=> Acetoacetyl-CoA. 2 Acetyl-CoA <=> CoA + Acetoacetyl-CoA (R00238, EC 2.3.1.16, 2.3.1.9). Catalysed by acetyl-CoA C-acetyltransferase: MuYL_2675; acetyl-CoA acyltransferase: MuYL_4854.
(S)-3-Hydroxyisobutyrate <=> (S)-Methylmalonate semialdehyde. (S)-3-Hydroxyisobutyrate + NAD+ <=> (S)-Methylmalonate semialdehyde + NADH + H+ (R05066, EC 1.1.1.31). Catalysed by 3-hydroxyisobutyrate dehydrogenase: MuYL_1153.
Acetoacetate <=> Acetoacetyl-CoA. Succinyl-CoA + Acetoacetate <=> Succinate + Acetoacetyl-CoA (R00410, EC 2.8.3.5). Catalysed by 3-oxoacid CoA-transferase subunit A: MuYL_2157; 3-oxoacid CoA-transferase subunit B: MuYL_2158.
L-Valine <=> 3-Methyl-2-oxobutanoic acid. L-Valine + 2-Oxoglutarate <=> 3-Methyl-2-oxobutanoic acid + L-Glutamate (R01214, EC 2.6.1.42). Catalysed by branched-chain amino acid aminotransferase: MuYL_0862, MuYL_1437, MuYL_1616.
L-Valine <=> 3-Methyl-2-oxobutanoic acid. L-Valine + H2O + NAD+ <=> 3-Methyl-2-oxobutanoic acid + Ammonia + NADH + H+ (R01434, EC 1.4.1.9). Catalysed by leucine dehydrogenase: MuYL_1845.
L-Isoleucine <=> (S)-3-Methyl-2-oxopentanoic acid. L-Isoleucine + 2-Oxoglutarate <=> (S)-3-Methyl-2-oxopentanoic acid + L-Glutamate (R02199, EC 2.6.1.42). Catalysed by branched-chain amino acid aminotransferase: MuYL_0862, MuYL_1437, MuYL_1616.
